Bacillus subtilis TLO3
======================

Carbohydrate-active enzymes of this genome, by CAZy family (locus or protein name [GenBank protein]).
Taxonomy ID: 1423
Lineage: cellular organisms; Bacteria; Bacillati; Bacillota; Bacilli; Caryophanales; Bacillaceae; Bacillus; group; Bacillus subtilis
Glycoside Hydrolases (GH) in 46 proteins; GlycosylTransferases (GT) in 45 proteins; Polysaccharide Lyases (PL) in 6 proteins; Carbohydrate Esterases (CE) in 11 proteins; Carbohydrate-Binding Modules (CBM) in 26 proteins

GH1
  CLD04_02350 [ASZ60126.1]
  CLD04_20585 [ASZ63708.1]
  CLD04_20985 [ASZ63451.1]
  CLD04_03660 [ASZ60351.1]
GH3
  CLD04_01435 [ASZ59973.1]
GH4
  CLD04_20130 [ASZ63298.1]
  CLD04_04340 [ASZ60464.1]
  CLD04_04830 [ASZ60553.1]
  CLD04_15580 [ASZ62489.1]
GH5+CBM3
  CLD04_10445 [ASZ61563.1]
GH11
  CLD04_10830 [ASZ61626.1]
GH13
  CLD04_17965 [ASZ62901.1]
  CLD04_02070 [ASZ60079.1]
  CLD04_04650 (TreC) [ASZ60518.1]
  CLD04_16220 [ASZ62584.1]
GH18
  CLD04_08110 [ASZ61129.1]
  CLD04_17685 [ASZ62853.1]
GH23
  CLD04_06760 [ASZ63588.1]
  CLD04_11040 [ASZ61655.1]
  CLD04_03205 [ASZ60270.1]
GH26
  CLD04_13555 [ASZ62121.1]
  CLD04_03680 [ASZ60355.1]
GH32
  CLD04_17920 [ASZ62894.1]
  CLD04_19830 [ASZ63243.1]
GH32+CBM66
  CLD04_13875 [ASZ62174.1]
GH42
  CLD04_17760 [ASZ62865.1]
GH43
  CLD04_20630 [ASZ63385.1]
  CLD04_14825 [ASZ63655.1]
GH43+CBM6
  CLD04_10460 [ASZ61565.1]
GH43+CBM91
  CLD04_10125 [ASZ61508.1]
GH51
  CLD04_14775 [ASZ62344.1]
  CLD04_14660 [ASZ63653.1]
GH53
  CLD04_17755 [ASZ62864.1]
GH65
  CLD04_17970 [ASZ62902.1]
GH68
  CLD04_17915 [ASZ62893.1]
GH73
  CLD04_18610 [ASZ63018.1]
  CLD04_16120 [ASZ62566.1]
GH105
  CLD04_04275 [ASZ60453.1]
  CLD04_15495 [ASZ62475.1]
GH126
  CLD04_02815 [ASZ60211.1]
GH171
  CLD04_01430 [ASZ59972.1]
GT1
  CLD04_07265 [ASZ60969.1]
  CLD04_11200 [ASZ61686.1]
  CLD04_03600 [ASZ60340.1]
GT2
  CLD04_07900 [ASZ61090.1]
  CLD04_18490 [ASZ62996.1]
  CLD04_19800 [ASZ63238.1]
  CLD04_17855 [ASZ62882.1]
  CLD04_11405 [ASZ61722.1]
  CLD04_17840 [ASZ62879.1]
  CLD04_18455 [ASZ62991.1]
  CLD04_18520 [ASZ63002.1]
  CLD04_07635 [ASZ61042.1]
  CLD04_04425 [ASZ60475.1]
  CLD04_19760 [ASZ63230.1]
  CLD04_18560 [ASZ63009.1]
  CLD04_17830 [ASZ62877.1]
  CLD04_05040 [ASZ60594.1]
GT4
  CLD04_13105 [ASZ62038.1]
  CLD04_17860 [ASZ62883.1]
  CLD04_18475 [ASZ62994.1]
  CLD04_11845 (BshA) [ASZ61804.1]
  CLD04_15890 [ASZ62547.1]
  CLD04_18450 (fragment) [ASZ63691.1]
  CLD04_17850 [ASZ62881.1]
  CLD04_15875 [ASZ62544.1]
  CLD04_18530 (fragment) [ASZ63004.1]
  CLD04_18525 [ASZ63003.1]
GT5
  CLD04_15910 [ASZ62551.1]
GT8
  CLD04_20030 [ASZ63280.1]
GT26
  CLD04_18580 [ASZ63012.1]
GT28
  CLD04_08860 (MurG) [ASZ61268.1]
  CLD04_11555 [ASZ61752.1]
  CLD04_07880 [ASZ61087.1]
GT35
  CLD04_15905 [ASZ62550.1]
GT51
  CLD04_05925 [ASZ60739.1]
  CLD04_11775 [ASZ61791.1]
  CLD04_16335 [ASZ62605.1]
  CLD04_19555 [ASZ63193.1]
GT119
  CLD04_19870 [ASZ63250.1]
  CLD04_08855 [ASZ61267.1]
  CLD04_08670 [ASZ61232.1]
GT122
  CLD04_17845 [ASZ62880.1]
GTnc
  CLD04_04430 [ASZ60476.1]
  CLD04_04420 [ASZ60474.1]
  CLD04_19730 [ASZ63224.1]
PL1
  CLD04_10720 [ASZ61612.1]
  CLD04_04545 [ASZ60499.1]
PL3
  CLD04_18165 [ASZ62938.1]
PL9
  CLD04_18970 [ASZ63083.1]
PL11
  CLD04_04305 [ASZ60458.1]
PL26
  CLD04_04320 [ASZ60460.1]
CE4
  CLD04_05685 [ASZ60694.1]
  CLD04_07205 [ASZ60960.1]
  CLD04_04730 (PdaA) [ASZ60534.1]
  CLD04_09685 [ASZ61427.1]
  CLD04_00950 (PdaB) [ASZ59893.1]
CE7
  CLD04_02230 [ASZ60105.1]
CE9
  CLD04_18195 (NagA) [ASZ62944.1]
CE12
  CLD04_04310 [ASZ60459.1]
  CLD04_20515 [ASZ63364.1]
  CLD04_04285 [ASZ60455.1]
CE14
  CLD04_11850 (Bshb1) [ASZ61805.1]
CBM34+GH13
  CLD04_17995 [ASZ62907.1]
CBM48+GH13
  CLD04_15925 [ASZ62554.1]
CBM50
  CLD04_01235 [ASZ59944.1]
  CLD04_14305 [ASZ62254.1]
  CLD04_14445 [ASZ62282.1]
  CLD04_08105 [ASZ61128.1]
  CLD04_08100 [ASZ61127.1]
  CLD04_08255 [ASZ63601.1]
  CLD04_07390 [ASZ60993.1]
  CLD04_07595 [ASZ61034.1]
  CLD04_01300 [ASZ59957.1]
  CLD04_12130 [ASZ61858.1]
  CLD04_07530 [ASZ61021.1]
CBM50+CBM50
  CLD04_11080 [ASZ61663.1]
CBM50+CBM50+CBM50
  CLD04_05565 [ASZ60672.1]
CBM50+CBM50+CBM50+CBM50
  CLD04_11195 [ASZ61685.1]
CBM50+CBM50+CBM50+CBM50+CBM50
  CLD04_05540 [ASZ60667.1]
CBM50+CBM50+GH18
  CLD04_03595 [ASZ60339.1]
  CLD04_00115 [ASZ59751.1]
CBM63
  CLD04_10710 [ASZ61610.1]
CBM68+CBM48+GH13
  CLD04_15400 (PulA) [ASZ62458.1]